# Phytohormone action > jasmonic acid > biosynthesis > OPC-8:CoA oxidase (ACX1)

Organism: Physcomitrium patens
Source: MapMan bin assignment (MapMan store resource 542)

Genes assigned to this bin (1):
- pp3c14_14860v3.1

Identifier: 11.7.1.8
Parent bin: Phytohormone action > jasmonic acid > biosynthesis
